# RNA biosynthesis > transcriptional regulation > transcription factor (FRS/FRF)

Organism: Ceratophyllum demersum
Source: MapMan bin assignment (PLAZA 5.0)

Genes assigned to this bin (26):
CDE02G1527, CDE02G1554, CDE02G4750, CDE03G0394, CDE04G0328, CDE04G0909, CDE04G1531, CDE04G2621, CDE04G2797, CDE05G0788, CDE05G1292, CDE05G1679, CDE05G1823, CDE06G0315, CDE06G0757, CDE06G1597, CDE07G0457, CDE07G0644, CDE07G0684, CDE07G0883, CDE07G1090, CDE08G0063, CDE08G1304, CDE09G0309, CDE11G0520,
CDE12G0459

Identifier: 15.5.44
Parent bin: RNA biosynthesis > transcriptional regulation
